A KEGG organism pathway
Organism: Propionimicrobium sp. PCR01-08-3 (Prokaryotes > Bacteria > Actinomycetota > Propionimicrobium)
Derived from the reference map by orthology, which does not show that the pathway is active here.

Reaction sequence 1 (genes listed for only part of it)
Step 1: Acetyl-CoA + Oxaloacetate <=> Citrate. Citrate + CoA <=> Acetyl-CoA + H2O + Oxaloacetate (R00351, EC 2.3.3.1). Catalysed by citrate synthase: QQ658_09835, QQ658_14595.
Step 2: Citrate <=> cis-Aconitate. Citrate <=> cis-Aconitate + H2O (R01325, EC 4.2.1.3). Catalysed by aconitate hydratase: acnA (QQ658_07550).
Step 3: cis-Aconitate <=> Isocitrate. Isocitrate <=> cis-Aconitate + H2O (R01900, EC 4.2.1.3). Catalysed by aconitate hydratase: acnA.
Step 4: Isocitrate => Glyoxylate. Reaction R00479. No gene is listed for this step.
Step 5: Acetyl-CoA + Glyoxylate => (S)-Malate. Reaction R00472 or R00473 then R10612. No gene is listed for this step.
Step 6: (S)-Malate <=> Oxaloacetate. (S)-Malate + NAD+ <=> Oxaloacetate + NADH + H+ (R00342, EC 1.1.1.37). Catalysed by malate dehydrogenase: QQ658_02645.

Reaction sequence 2
Step 1: Propanoyl-CoA => (S)-Methylmalonyl-CoA. ATP + Propanoyl-CoA + HCO3- <=> ADP + Orthophosphate + (S)-Methylmalonyl-CoA (R01859, EC 6.4.1.3). Catalysed by acetyl-CoA/propionyl-CoA/long-chain acyl-CoA carboxylase, biotin carboxylase, biotin carboxyl carrier protein: QQ658_02775; propionyl-CoA/long-chain acyl-CoA carboxylase carboxyl transferase subunit: QQ658_02800.
Step 2: (S)-Methylmalonyl-CoA => (R)-Methylmalonyl-CoA. (R)-Methylmalonyl-CoA <=> (S)-Methylmalonyl-CoA (R02765, EC 5.1.99.1). Catalysed by methylmalonyl-CoA/ethylmalonyl-CoA epimerase: mce (QQ658_05660).
Step 3: (R)-Methylmalonyl-CoA <=> Succinyl-CoA (R00833, EC 5.4.99.2). Catalysed by methylmalonyl-CoA mutase: scpA (QQ658_09855), mutA (QQ658_09860).

Further reactions
* Acetyl-CoA => Acetoacetyl-CoA. 2 Acetyl-CoA <=> CoA + Acetoacetyl-CoA (R00238, EC 2.3.1.9). Catalysed by acetyl-CoA C-acetyltransferase: QQ658_11930.
* (R)-3-Hydroxybutanoyl-CoA => Crotonoyl-CoA. (R)-3-Hydroxybutanoyl-CoA <=> Crotonoyl-CoA + H2O (R03027, EC 4.2.1.55). Catalysed by 3-hydroxybutyryl-CoA dehydratase: QQ658_08415.
* (2S)-Ethylmalonyl-CoA <=> (2R)-Ethylmalonyl-CoA (R09979, EC 5.1.99.1). Catalysed by methylmalonyl-CoA/ethylmalonyl-CoA epimerase: mce.
* Glycolate + Oxygen <=> Glyoxylate + Hydrogen peroxide (R00475, EC 1.1.3.15). Catalysed by glycolate dehydrogenase FAD-linked subunit: QQ658_13330.
* Hydrogen peroxide => Oxygen. 2 Hydrogen peroxide <=> Oxygen + 2 H2O (R00009, EC 1.11.1.6). Catalysed by catalase: QQ658_13180.
* Glycine => L-Serine. 5,10-Methylenetetrahydrofolate + Glycine + H2O <=> Tetrahydrofolate + L-Serine (R00945, EC 2.1.2.1). Catalysed by glycine hydroxymethyltransferase: QQ658_00340.
* Glycine => Ammonia. Glycine + Tetrahydrofolate + NAD+ <=> 5,10-Methylenetetrahydrofolate + Ammonia + CO2 + NADH + H+ (R01221, EC 1.4.1.27). Catalysed by glycine cleavage system P protein (glycine dehydrogenase): gcvP (QQ658_07000); dihydrolipoyl dehydrogenase: lpdA (QQ658_07275), QQ658_12485; glycine cleavage system T protein (aminomethyltransferase): gcvT (QQ658_09155); glycine cleavage system H protein: gcvH (QQ658_06975).
* 2-Oxoglutarate + Glyoxylate => 2-Hydroxy-3-oxoadipate. 2-Hydroxy-3-oxoadipate + CO2 <=> 2-Oxoglutarate + Glyoxylate (R00474, EC 2.2.1.5). Catalysed by multifunctional 2-oxoglutarate metabolism enzyme: QQ658_05510.
* Glycolate => Glyoxylate. Glycolate + Acceptor <=> Glyoxylate + Reduced acceptor (R00476, EC 1.1.99.14). Catalysed by glycolate dehydrogenase FAD-linked subunit: QQ658_13330.
* L-Glutamate => L-Glutamine. ATP + L-Glutamate + Ammonia <=> ADP + Orthophosphate + L-Glutamine (R00253, EC 6.3.1.2). Catalysed by glutamine synthetase: glnA (QQ658_09340), glnA (QQ658_09485).
* D-Glycerate <=> 2-Hydroxy-3-oxopropanoate. D-Glycerate + NAD+ <=> 2-Hydroxy-3-oxopropanoate + NADH + H+ (R01745, EC 1.1.1.60). Catalysed by 2-hydroxy-3-oxopropionate reductase: QQ658_10275, QQ658_13725.
* D-Glycerate <=> 2-Hydroxy-3-oxopropanoate. D-Glycerate + NADP+ <=> 2-Hydroxy-3-oxopropanoate + NADPH + H+ (R01747, EC 1.1.1.60). Catalysed by 2-hydroxy-3-oxopropionate reductase: QQ658_10275, QQ658_13725.
* D-Glycerate => 2-Phospho-D-glycerate. D-Glycerate + ATP <=> 2-Phospho-D-glycerate + ADP (R08572, EC 2.7.1.165). Catalysed by glycerate 2-kinase: QQ658_08970.
* Acetate => Acetyl-CoA. ATP + Acetate + CoA <=> AMP + Diphosphate + Acetyl-CoA (R00235, EC 6.2.1.1). Catalysed by acetyl-CoA synthetase: acs (QQ658_07955).
* 4-Hydroxy-2-oxoglutarate <=> Pyruvate + Glyoxylate (R00470, EC 4.1.3.42). Catalysed by 2-dehydro-3-deoxyphosphogluconate aldolase / (4S)-4-hydroxy-2-oxoglutarate aldolase: QQ658_00040, eda (QQ658_14990).
* N-Formylderivatives => Formate. 10-Formyltetrahydrofolate + H2O <=> Formate + Tetrahydrofolate (R00944, EC 3.5.1.10). Catalysed by formyltetrahydrofolate deformylase: QQ658_02655.

Compounds on the reference map, across all species
Oxygen; CO2; Ammonia; Pyruvate; Acetyl-CoA; L-Glutamate; 2-Oxoglutarate; Hydrogen peroxide; Acetate; Oxaloacetate; Glycine; Succinate; Glyoxylate; Formate; L-Glutamine; L-Serine; Succinyl-CoA; Propanoyl-CoA; Glycerone phosphate; Butanoyl-CoA; (S)-Malate; Citrate; Glycolate; Hydroxypyruvate; 3-Phospho-D-glycerate; Oxalate; D-Glycerate; Glycolaldehyde; Isocitrate; Oxalyl-CoA; Acetoacetyl-CoA; cis-Aconitate; meso-Tartaric acid; 2-Phospho-D-glycerate; (S)-Methylmalonyl-CoA; Formyl-CoA; Crotonoyl-CoA; Pentanoyl-CoA; (R,R)-Tartaric acid; Dihydroxyfumarate; 2-Phosphoglycolate; 4-Hydroxy-2-oxoglutarate; 2-Hydroxy-3-oxopropanoate; D-Ribulose 1,5-bisphosphate; (R)-Methylmalonyl-CoA; Ethylene glycol; Mesaconate; 3-Ethylmalate; 3-Oxalomalate; 3-Propylmalate; Formyl phosphate; 2-Hydroxy-3-oxoadipate; 2-Hydroxy-3-oxosuccinate; trans-2,3-Epoxysuccinate; (R)-3-Hydroxybutanoyl-CoA; L-threo-3-Methylaspartate; L-Malyl-CoA; L-erythro-3-Methylmalyl-CoA; 2-Methylfumaryl-CoA; N-Formylderivatives; (2S)-Ethylmalonyl-CoA; (2S)-Methylsuccinyl-CoA; (2R)-Ethylmalonyl-CoA; D-Ribulose 1-phosphate

This pathway is Glyoxylate and dicarboxylate metabolism - Propionimicrobium sp. PCR01-08-3.
KEGG pathway prop00630
Class: Metabolism > Carbohydrate metabolism

Modules complete in this genome
* Glycine cleavage system (M00621)

Related pathways
* Glycolysis / Gluconeogenesis; Citrate cycle (TCA cycle); Pentose phosphate pathway; Ascorbate and aldarate metabolism; Fatty acid degradation; Purine metabolism; Alanine, aspartate and glutamate metabolism; Glycine, serine and threonine metabolism; Pyruvate metabolism; Carbon fixation by Calvin cycle; Vitamin B6 metabolism; Nitrogen metabolism
